Organism: Colwellia psychrerythraea 34H. Proteins placed by automatic annotation (unreviewed entries).

Sub-pathway: (S)-tetrahydrodipicolinate from L-aspartate
Step 1 of 4: aspartate kinase (EC 2.7.2.4). Genes: lysC (CPS_2004, Q483N2)
  L-aspartate + ATP = 4-phospho-L-aspartate + ADP [RHEA:23776]
Step 1 of 4: aspartate kinase (EC 2.7.2.4); homoserine dehydrogenase (EC 1.1.1.3). Genes: thrA (CPS_4291, Q47W81)
  L-aspartate + ATP = 4-phospho-L-aspartate + ADP [RHEA:23776]
  L-homoserine + NAD(+) = L-aspartate 4-semialdehyde + NADH + H(+) [RHEA:15757]
  L-homoserine + NADP(+) = L-aspartate 4-semialdehyde + NADPH + H(+) [RHEA:15761]
Step 1 of 4: aspartate kinase (EC 2.7.2.4); homoserine dehydrogenase (EC 1.1.1.3). Genes: metL (CPS_0456, Q489Q0)
  L-aspartate + ATP = 4-phospho-L-aspartate + ADP [RHEA:23776]
  L-homoserine + NADP(+) = L-aspartate 4-semialdehyde + NADPH + H(+) [RHEA:15761]
  L-homoserine + NAD(+) = L-aspartate 4-semialdehyde + NADH + H(+) [RHEA:15757]
Step 2 of 4: aspartate-semialdehyde dehydrogenase (EC 1.2.1.11). Genes: asd (CPS_3805, Q47XK2)
  L-aspartate 4-semialdehyde + phosphate + NADP(+) = 4-phospho-L-aspartate + NADPH + H(+) [RHEA:24284]
Step 3 of 4: 4-hydroxy-tetrahydrodipicolinate synthase (EC 4.3.3.7). Genes: dapA (CPS_3680, Q47XX2)
  L-aspartate 4-semialdehyde + pyruvate = (2S,4S)-4-hydroxy-2,3,4,5-tetrahydrodipicolinate + H2O + H(+) [RHEA:34171]

Sub-pathway: L-lysine from DL-2,6-diaminopimelate
Step 1 of 1: diaminopimelate decarboxylase (EC 4.1.1.20). Genes: lysA (CPS_1240, Q486N2)
  meso-2,6-diaminopimelate + H(+) = L-lysine + CO2 [RHEA:15101]

Sub-pathway: LL-2,6-diaminopimelate from (S)-tetrahydrodipicolinate (succinylase route)
Step 3 of 3: succinyl-diaminopimelate desuccinylase (EC 3.5.1.18). Genes: argE2 (CPS_2044, Q483J4)
  N-succinyl-(2S,6S)-2,6-diaminopimelate + H2O = (2S,6S)-2,6-diaminopimelate + succinate [RHEA:22608]

Pathway: L-lysine biosynthesis via DAP pathway (amino-acid biosynthesis) in Colwellia psychrerythraea 34H.
